# Sulfur metabolism - Polymorphobacter sp. PAMC 29334
KEGG pathway poq00920
Organism: Polymorphobacter sp. PAMC 29334 (Prokaryotes > Bacteria > Alphaproteobacteria > Polymorphobacter)
The steps and any description are KEGG's general ones. This genome's genes are matched to them by orthology.
Only part of this genome's gene assignments is listed here.
Class: Metabolism > Energy metabolism

Sulfur is an essential element for life and the metabolism of organic sulfur compounds plays an important role in the global sulfur cycle. Sulfur occurs in various oxidation states ranging from +6 in sulfate to -2 in sulfide (H2S). Sulfate reduction can occur in both an energy consuming assimilatory pathway and an energy producing dissimilatory pathway. The assimilatory pathway, which is found in a wide range of organisms, produces reduced sulfur compounds for the biosynthesis of S-containing amino acids and does not lead to direct excretion of sulfide. In the dissimilatory pathway, which is restricted to obligatory anaerobic bacterial and archaeal lineages, sulfate (or sulfur) is the terminal electron acceptor of the respiratory chain producing large quantities of inorganic sulfide. Both pathways start from the activation of sulfate by reaction with ATP to form adenylyl sulfate (APS). In the assimilatory pathway APS is converted to 3'-phosphoadenylyl sulfate (PAPS) and then reduced to sulfite, and sulfite is further reduced to sulfide by the assimilatory sulfite reductase. In the dissimilatory pathway APS is directly reduced to sulfite, and sulfite is further reduced to sulfide by the dissimilatory sulfite reductase. The capacity for oxidation of sulfur is quite widespread among bacteria and archaea, comprising phototrophs and chemolithoautotrophs. The SOX (sulfur-oxidation) system is a well-known sulfur oxidation pathway and is found in both photosynthetic and non-photosynthetic sulfur-oxidizing bacteria. Green sulfur bacteria and purple sulfur bacteria carry out anoxygenic photosynthesis with reduced sulfur compounds such as sulfide and elemental sulfur, as well as thiosulfate (in some species with the SOX system), as the electron donor for photoautotrophic growth. In some chemolithoautotrophic sulfur oxidizers (such as Thiobacillus denitrificans), it has been suggested that dissimilatory sulfur reduction enzymes operate in the reverse direction, forming a sulfur oxidation pathway from sulfite to APS and then to sulfate.

## Cysteine biosynthesis, serine => cysteine (module M00021, complete in this genome)
(1) L-Serine => O-Acetyl-L-serine. L-Serine + Acetyl-CoA <=> O-Acetyl-L-serine + CoA (R00586, EC 2.3.1.30). Catalysed by serine O-acetyltransferase: KZX46_16365.
(2) O-Acetyl-L-serine + Hydrogen sulfide => L-Cysteine. O-Acetyl-L-serine + Hydrogen sulfide <=> L-Cysteine + Acetate (R00897, EC 2.5.1.47). Catalysed by cysteine synthase: cysK (KZX46_11330).

## Dimethylsulfoniopropionate (DMSP) degradation, demethylation pathway, DMSP => methanethiol (module M00990, partly present)
(1) S,S-Dimethyl-beta-propiothetin => 3-(Methylthio)propanoate. Reaction R10333.
(2) 3-(Methylthio)propanoate => 3-(Methylthio)propanoyl-CoA. ATP + 3-(Methylthio)propanoate + CoA <=> AMP + Diphosphate + 3-(Methylthio)propanoyl-CoA (R10820, EC 6.2.1.44). Catalysed by 3-(methylthio)propionyl---CoA ligase: KZX46_16045.
(3) 3-(Methylthio)propanoyl-CoA => 3-(Methylthio)acryloyl-CoA. 3-(Methylthio)propanoyl-CoA + Acceptor <=> 3-(Methylthio)acryloyl-CoA + Reduced acceptor (R11130, EC 1.3.99.41). Catalysed by 3-(methylsulfanyl)propanoyl-CoA dehydrogenase: KZX46_07555, KZX46_11310.
(4) 3-(Methylthio)acryloyl-CoA => Methanethiol + Acetaldehyde. Reaction R10936.

## Further reactions
* Sulfate <=> Adenylyl sulfate. ATP + Sulfate <=> Diphosphate + Adenylyl sulfate (R00529, EC 2.7.7.4). Catalysed by bifunctional enzyme CysN/CysC: cysN (KZX46_08495); sulfate adenylyltransferase subunit 2: cysD (KZX46_08490).
* Adenylyl sulfate => 3'-Phosphoadenylyl sulfate. ATP + Adenylyl sulfate <=> ADP + 3'-Phosphoadenylyl sulfate (R00509, EC 2.7.1.25). Catalysed by bifunctional enzyme CysN/CysC: cysN.
* 3'-Phosphoadenylyl sulfate => Adenylyl sulfate. 3'-Phosphoadenylyl sulfate + H2O <=> Adenylyl sulfate + Orthophosphate (R00508, EC 3.1.3.7). Catalysed by 3'(2'), 5'-bisphosphate nucleotidase: cysQ (KZX46_05280).
* O-Succinyl-L-homoserine + Hydrogen sulfide => Succinate + L-Homocysteine. O-Succinyl-L-homoserine + Hydrogen sulfide <=> L-Homocysteine + Succinate (R01288, EC 2.5.1.-). Catalysed by O-succinylhomoserine sulfhydrylase: metZ (KZX46_18390).
* Thiosulfate => Sulfite. Thiosulfate + Cyanide ion <=> Sulfite + Thiocyanate (R01931, EC 2.8.1.1). Catalysed by thiosulfate/3-mercaptopyruvate sulfurtransferase: sseA (KZX46_03975).
* L-Homoserine => O-Succinyl-L-homoserine. Succinyl-CoA + L-Homoserine <=> CoA + O-Succinyl-L-homoserine (R01777, EC 2.3.1.46). Catalysed by homoserine O-acetyltransferase/O-succinyltransferase: KZX46_04030.

## Other genes on the map
* cysT (KZX46_06265): sulfate/thiosulfate transport system permease protein [K02046]
* cysW (KZX46_06270): sulfate/thiosulfate transport system permease protein [K02047]

## Modules complete in this genome
* Cysteine biosynthesis, serine => cysteine (M00021)
